Thecc1EG014549 targets
Theobroma cacao, PlantRegMap

Method: promoter scan with the factor's binding motif, no further support

Genes with the motif in their promoter (1357):
Thecc1EG041891, Thecc1EG034585, Thecc1EG034041, Thecc1EG013880, Thecc1EG044615, Thecc1EG034596, Thecc1EG025055, Thecc1EG026384, Thecc1EG045189, Thecc1EG010140, Thecc1EG028782, Thecc1EG028680, Thecc1EG044491, Thecc1EG030856, Thecc1EG015982, Thecc1EG001913, Thecc1EG021320, Thecc1EG039411, Thecc1EG045423, Thecc1EG019802, Thecc1EG011174, Thecc1EG017750, Thecc1EG035809, Thecc1EG014479, Thecc1EG022662,
Thecc1EG026104, Thecc1EG038100, Thecc1EG016300, Thecc1EG035466, Thecc1EG029265, Thecc1EG042899, Thecc1EG030961, Thecc1EG012356, Thecc1EG004371, Thecc1EG001686, Thecc1EG014887, Thecc1EG005215, Thecc1EG026683, Thecc1EG021650, Thecc1EG005085, Thecc1EG016286, Thecc1EG019032, Thecc1EG032943, Thecc1EG017215, Thecc1EG035067, Thecc1EG030982, Thecc1EG027079, Thecc1EG007025, Thecc1EG021956, Thecc1EG030179,
Thecc1EG041583, Thecc1EG026387, Thecc1EG027071, Thecc1EG000242, Thecc1EG039772, Thecc1EG030657, Thecc1EG027887, Thecc1EG020321, Thecc1EG003357, Thecc1EG006466, Thecc1EG021626, Thecc1EG015705, Thecc1EG042618, Thecc1EG036391, Thecc1EG045598, Thecc1EG038275, Thecc1EG026167, Thecc1EG004191, Thecc1EG037817, Thecc1EG029659, Thecc1EG005554, Thecc1EG016273, Thecc1EG005139, Thecc1EG010354, Thecc1EG036969,
Thecc1EG005048, Thecc1EG015537, Thecc1EG036686, Thecc1EG043341, Thecc1EG004307, Thecc1EG028679, Thecc1EG021217, Thecc1EG031066, Thecc1EG000218, Thecc1EG041341, Thecc1EG015424, Thecc1EG013384, Thecc1EG034701, Thecc1EG027932, Thecc1EG004062, Thecc1EG011613, Thecc1EG004748, Thecc1EG020532, Thecc1EG038524, Thecc1EG021581, Thecc1EG033793, Thecc1EG029633, Thecc1EG014712, Thecc1EG008921, Thecc1EG020655,
Thecc1EG022118, Thecc1EG047064, Thecc1EG011505, Thecc1EG020137, Thecc1EG043459, Thecc1EG012914, Thecc1EG037614, Thecc1EG045465, Thecc1EG034723, Thecc1EG042008, Thecc1EG042366, Thecc1EG005971, Thecc1EG013888, Thecc1EG006650, Thecc1EG047055, Thecc1EG025925, Thecc1EG021414, Thecc1EG030765, Thecc1EG024834, Thecc1EG022141, Thecc1EG046697, Thecc1EG033524, Thecc1EG000354, Thecc1EG015753, Thecc1EG004794,
Thecc1EG021144, Thecc1EG046982, Thecc1EG036985, Thecc1EG010027, Thecc1EG016973, Thecc1EG033155, Thecc1EG015697, Thecc1EG010752, Thecc1EG030435, Thecc1EG032562, Thecc1EG005430, Thecc1EG024130, Thecc1EG004454, Thecc1EG037392, Thecc1EG033988, Thecc1EG016871, Thecc1EG007122, Thecc1EG015918, Thecc1EG014355, Thecc1EG030021, Thecc1EG031864, Thecc1EG016317, Thecc1EG029619, Thecc1EG019643, Thecc1EG021214,
Thecc1EG045418, Thecc1EG002422, Thecc1EG001066, Thecc1EG038034, Thecc1EG045223, Thecc1EG039465, Thecc1EG011238, Thecc1EG005209, Thecc1EG005310, Thecc1EG012373, Thecc1EG041047, Thecc1EG006323, Thecc1EG005436, Thecc1EG000097, Thecc1EG042138, Thecc1EG005238, Thecc1EG007580, Thecc1EG029946, Thecc1EG016792, Thecc1EG006731, Thecc1EG029250, Thecc1EG004461, Thecc1EG046999, Thecc1EG041196, Thecc1EG015156,
Thecc1EG035068, Thecc1EG006840, Thecc1EG021106, Thecc1EG013939, Thecc1EG042615, Thecc1EG037396, Thecc1EG033706, Thecc1EG014565, Thecc1EG013952, Thecc1EG019590, Thecc1EG042445, Thecc1EG002877, Thecc1EG013883, Thecc1EG034244, Thecc1EG015736, Thecc1EG014953, Thecc1EG043187, Thecc1EG038075, Thecc1EG014810, Thecc1EG033707, Thecc1EG020858, Thecc1EG000070, Thecc1EG041592, Thecc1EG026215, Thecc1EG038451,
Thecc1EG026226, Thecc1EG007120, Thecc1EG015739, Thecc1EG041541, Thecc1EG014243, Thecc1EG036030, Thecc1EG006429, Thecc1EG030935, Thecc1EG004193, Thecc1EG036908, Thecc1EG024577, Thecc1EG008936, Thecc1EG001870, Thecc1EG000600, Thecc1EG001462, Thecc1EG027657, Thecc1EG037164, Thecc1EG030466, Thecc1EG042263, Thecc1EG038088, Thecc1EG020803, Thecc1EG036979, Thecc1EG006699, Thecc1EG005629, Thecc1EG014574,
Thecc1EG040384, Thecc1EG007933, Thecc1EG029781, Thecc1EG034050, Thecc1EG021453, Thecc1EG007551, Thecc1EG045491, Thecc1EG024726, Thecc1EG034955, Thecc1EG000535, Thecc1EG025922, Thecc1EG020314, Thecc1EG009574, Thecc1EG041092, Thecc1EG041809, Thecc1EG004431, Thecc1EG045382, Thecc1EG021227, Thecc1EG041388, Thecc1EG035551, Thecc1EG008886, Thecc1EG031781, Thecc1EG041155, Thecc1EG004074, Thecc1EG010374,
Thecc1EG030985, Thecc1EG014337, Thecc1EG011901, Thecc1EG026777, Thecc1EG005156, Thecc1EG022230, Thecc1EG011503, Thecc1EG029899, Thecc1EG034776, Thecc1EG006402, Thecc1EG005685, Thecc1EG021545, Thecc1EG020429, Thecc1EG001133, Thecc1EG034105, Thecc1EG014780, Thecc1EG037632, Thecc1EG034023, Thecc1EG015628, Thecc1EG005692, Thecc1EG036040, Thecc1EG008127, Thecc1EG035630, Thecc1EG027549, Thecc1EG046106,
Thecc1EG011625, Thecc1EG022728, Thecc1EG006171, Thecc1EG007818, Thecc1EG026360, Thecc1EG016640, Thecc1EG017045, Thecc1EG005770, Thecc1EG006964, Thecc1EG021341, Thecc1EG045136, Thecc1EG015234, Thecc1EG023810, Thecc1EG040939, Thecc1EG021959, Thecc1EG000555, Thecc1EG015502, Thecc1EG013181, Thecc1EG025963, Thecc1EG016200, Thecc1EG043753, Thecc1EG005714, Thecc1EG004481, Thecc1EG020648, Thecc1EG032927,
Thecc1EG027087, Thecc1EG042332, Thecc1EG017138, Thecc1EG026071, Thecc1EG011215, Thecc1EG030285, Thecc1EG014673, Thecc1EG007179, Thecc1EG046722, Thecc1EG037677, Thecc1EG025719, Thecc1EG001019, Thecc1EG005090, Thecc1EG042079, Thecc1EG020154, Thecc1EG017208, Thecc1EG026563, Thecc1EG000456, Thecc1EG007842, Thecc1EG007717, Thecc1EG033439, Thecc1EG025116, Thecc1EG013669, Thecc1EG007250, Thecc1EG031958,
Thecc1EG042621, Thecc1EG001679, Thecc1EG011605, Thecc1EG002211, Thecc1EG020592, Thecc1EG000996, Thecc1EG007402, Thecc1EG001697, Thecc1EG042842, Thecc1EG016046, Thecc1EG042038, Thecc1EG004208, Thecc1EG016463, Thecc1EG016577, Thecc1EG017449, Thecc1EG007385, Thecc1EG041354, Thecc1EG006275, Thecc1EG014890, Thecc1EG012216, Thecc1EG042895, Thecc1EG043017, Thecc1EG041971, Thecc1EG024191, Thecc1EG034421,
Thecc1EG006654, Thecc1EG014723, Thecc1EG020991, Thecc1EG019360, Thecc1EG032260, Thecc1EG011339, Thecc1EG029722, Thecc1EG002829, Thecc1EG005429, Thecc1EG017177, Thecc1EG011676, Thecc1EG029180, Thecc1EG042104, Thecc1EG017765, Thecc1EG004355, Thecc1EG029957, Thecc1EG020417, Thecc1EG030659, Thecc1EG012451, Thecc1EG011291, Thecc1EG025527, Thecc1EG006286, Thecc1EG013921, Thecc1EG039213, Thecc1EG007344,
Thecc1EG016982, Thecc1EG031615, Thecc1EG000162, Thecc1EG028845, Thecc1EG029976, Thecc1EG028983, Thecc1EG001664, Thecc1EG012013, Thecc1EG006154, Thecc1EG005291, Thecc1EG005428, Thecc1EG012555, Thecc1EG014806, Thecc1EG000203, Thecc1EG029502, Thecc1EG043340, Thecc1EG016709, Thecc1EG000446, Thecc1EG044164, Thecc1EG002961, Thecc1EG000706, Thecc1EG042871, Thecc1EG038921, Thecc1EG019861, Thecc1EG021914,
Thecc1EG030672, Thecc1EG007281, Thecc1EG026386, Thecc1EG021065, Thecc1EG008121, Thecc1EG006097, Thecc1EG018981, Thecc1EG038317, Thecc1EG015260, Thecc1EG012044, Thecc1EG019394, Thecc1EG046016, Thecc1EG026433, Thecc1EG019120, Thecc1EG005756, Thecc1EG038296, Thecc1EG043107, Thecc1EG015682, Thecc1EG007432, Thecc1EG024854, Thecc1EG042101, Thecc1EG037387, Thecc1EG036876, Thecc1EG019978, Thecc1EG020695,
Thecc1EG012637, Thecc1EG029235, Thecc1EG021355, Thecc1EG002144, Thecc1EG007589, Thecc1EG027417, Thecc1EG011453, Thecc1EG035320, Thecc1EG041375, Thecc1EG009655, Thecc1EG017139, Thecc1EG006491, Thecc1EG038094, Thecc1EG045555, Thecc1EG045276, Thecc1EG034259, Thecc1EG007952, Thecc1EG042360, Thecc1EG033966, Thecc1EG037050, Thecc1EG004364, Thecc1EG021515, Thecc1EG007959, Thecc1EG037003, Thecc1EG016549,
Thecc1EG045032, Thecc1EG045117, Thecc1EG032398, Thecc1EG016129, Thecc1EG035147, Thecc1EG039316, Thecc1EG029595, Thecc1EG035063, Thecc1EG042009, Thecc1EG019853, Thecc1EG037631, Thecc1EG029845, Thecc1EG043933, Thecc1EG011530, Thecc1EG029759, Thecc1EG026915, Thecc1EG043079, Thecc1EG016173, Thecc1EG021588, Thecc1EG031803, Thecc1EG008742, Thecc1EG041279, Thecc1EG030909, Thecc1EG019031, Thecc1EG028778,
Thecc1EG043225, Thecc1EG011380, Thecc1EG028776, Thecc1EG044343, Thecc1EG016236, Thecc1EG026496, Thecc1EG010816, Thecc1EG034449, Thecc1EG015971, Thecc1EG026184, Thecc1EG012485, Thecc1EG016928, Thecc1EG014365, Thecc1EG042247, Thecc1EG016602, Thecc1EG021066, Thecc1EG016601, Thecc1EG037449, Thecc1EG036567, Thecc1EG019343, Thecc1EG017185, Thecc1EG034229, Thecc1EG044325, Thecc1EG000864, Thecc1EG005737,
Thecc1EG001538, Thecc1EG026679, Thecc1EG017425, Thecc1EG007879, Thecc1EG026793, Thecc1EG036868, Thecc1EG028021, Thecc1EG031246, Thecc1EG039248, Thecc1EG019751, Thecc1EG016416, Thecc1EG025516, Thecc1EG025046, Thecc1EG013012, Thecc1EG005427, Thecc1EG021198, Thecc1EG037040, Thecc1EG043476, Thecc1EG034251, Thecc1EG000301, Thecc1EG042026, Thecc1EG027238, Thecc1EG029938, Thecc1EG020658, Thecc1EG010895,
Thecc1EG004362, Thecc1EG000753, Thecc1EG036984, Thecc1EG012424, Thecc1EG035282, Thecc1EG030602, Thecc1EG036892, Thecc1EG006332, Thecc1EG036542, Thecc1EG015258, Thecc1EG003851, Thecc1EG015344, Thecc1EG002335, Thecc1EG022591, Thecc1EG007682, Thecc1EG030164, Thecc1EG042556, Thecc1EG020736, Thecc1EG010139, Thecc1EG016237, Thecc1EG033734, Thecc1EG021016, Thecc1EG038800, Thecc1EG011015, Thecc1EG037400,
Thecc1EG001250, Thecc1EG034297, Thecc1EG029454, Thecc1EG036940, Thecc1EG029694, Thecc1EG045511, Thecc1EG020774, Thecc1EG002510, Thecc1EG031723, Thecc1EG025995, Thecc1EG037611, Thecc1EG013857, Thecc1EG029687, Thecc1EG022319, Thecc1EG022771, Thecc1EG034939, Thecc1EG015427, Thecc1EG040932, Thecc1EG007539, Thecc1EG028436, Thecc1EG006269, Thecc1EG018843, Thecc1EG037763, Thecc1EG041757, Thecc1EG039990,
Thecc1EG046123, Thecc1EG031145, Thecc1EG041381, Thecc1EG031740, Thecc1EG016363, Thecc1EG030507, Thecc1EG000832, Thecc1EG015645, Thecc1EG021297, Thecc1EG005946, Thecc1EG008092, Thecc1EG021303, Thecc1EG016715, Thecc1EG006658, Thecc1EG041708, Thecc1EG011771, Thecc1EG011865, Thecc1EG022500, Thecc1EG030503, Thecc1EG022526, Thecc1EG011908, Thecc1EG016304, Thecc1EG018573, Thecc1EG017077, Thecc1EG025796,
Thecc1EG005750, Thecc1EG005231, Thecc1EG005600, Thecc1EG038310, Thecc1EG005542, Thecc1EG006901, Thecc1EG016011, Thecc1EG013235, Thecc1EG046287, Thecc1EG012831, Thecc1EG026478, Thecc1EG031448, Thecc1EG011469, Thecc1EG019728, Thecc1EG042040, Thecc1EG011818, Thecc1EG039208, Thecc1EG030338, Thecc1EG045091, Thecc1EG043048, Thecc1EG036887, Thecc1EG017068, Thecc1EG029648, Thecc1EG013400, Thecc1EG014909,
Thecc1EG029515, Thecc1EG006844, Thecc1EG016336, Thecc1EG022567, Thecc1EG030434, Thecc1EG034276, Thecc1EG030750, Thecc1EG046685, Thecc1EG005655, Thecc1EG041672, Thecc1EG015731, Thecc1EG007274, Thecc1EG021036, Thecc1EG030564, Thecc1EG027085, Thecc1EG001783, Thecc1EG016119, Thecc1EG014491, Thecc1EG004708, Thecc1EG043439, Thecc1EG040009, Thecc1EG029880, Thecc1EG004851, Thecc1EG037594, Thecc1EG027782,
Thecc1EG015711, Thecc1EG003532, Thecc1EG018931, Thecc1EG019778, Thecc1EG019698, Thecc1EG016741, Thecc1EG016731, Thecc1EG021811, Thecc1EG035669, Thecc1EG020856, Thecc1EG026371, Thecc1EG017190, Thecc1EG015016, Thecc1EG034699, Thecc1EG044301, Thecc1EG000334, Thecc1EG041825, Thecc1EG021079, Thecc1EG034942, Thecc1EG031993, Thecc1EG006766, Thecc1EG005420, Thecc1EG004021, Thecc1EG005385, Thecc1EG038077,
Thecc1EG029346, Thecc1EG001847, Thecc1EG042513, Thecc1EG021268, Thecc1EG022758, Thecc1EG046080, Thecc1EG034985, Thecc1EG007203, Thecc1EG020401, Thecc1EG003899, Thecc1EG014767, Thecc1EG017002, Thecc1EG021570, Thecc1EG021676, Thecc1EG027068, Thecc1EG022636, Thecc1EG012659, Thecc1EG012070, Thecc1EG013113, Thecc1EG045377, Thecc1EG010755, Thecc1EG042153, Thecc1EG007196, Thecc1EG007084, Thecc1EG000204,
Thecc1EG034148, Thecc1EG008448, Thecc1EG046914, Thecc1EG038333, Thecc1EG042052, Thecc1EG031400, Thecc1EG006078, Thecc1EG005643, Thecc1EG004704, Thecc1EG041623, Thecc1EG042067, Thecc1EG006053, Thecc1EG034744, Thecc1EG012357, Thecc1EG020980, Thecc1EG012384, Thecc1EG012715, Thecc1EG002115, Thecc1EG007623, Thecc1EG029065, Thecc1EG036953, Thecc1EG022190, Thecc1EG042781, Thecc1EG026471, Thecc1EG045474,
Thecc1EG026569, Thecc1EG006983, Thecc1EG020871, Thecc1EG001074, Thecc1EG035012, Thecc1EG020791, Thecc1EG022099, Thecc1EG033044, Thecc1EG034539, Thecc1EG011855, Thecc1EG020503, Thecc1EG007121, Thecc1EG012893, Thecc1EG020493, Thecc1EG012100, Thecc1EG020104, Thecc1EG019962, Thecc1EG042280, Thecc1EG017259, Thecc1EG018330, Thecc1EG030952, Thecc1EG000136, Thecc1EG023426, Thecc1EG004793, Thecc1EG043303,
Thecc1EG005644, Thecc1EG030032, Thecc1EG035163, Thecc1EG005437, Thecc1EG030322, Thecc1EG032327, Thecc1EG020095, Thecc1EG002409, Thecc1EG019531, Thecc1EG037553, Thecc1EG015990, Thecc1EG008076, Thecc1EG037166, Thecc1EG027394, Thecc1EG039691, Thecc1EG024855, Thecc1EG040342, Thecc1EG011602, Thecc1EG007836, Thecc1EG035268, Thecc1EG043080, Thecc1EG001207, Thecc1EG042720, Thecc1EG011909, Thecc1EG002116,
Thecc1EG000635, Thecc1EG013291, Thecc1EG030223, Thecc1EG007431, Thecc1EG034867, Thecc1EG046810, Thecc1EG030272, Thecc1EG006444, Thecc1EG032267, Thecc1EG034676, Thecc1EG042300, Thecc1EG014816, Thecc1EG042661, Thecc1EG044503, Thecc1EG012217, Thecc1EG014724, Thecc1EG019682, Thecc1EG018471, Thecc1EG017008, Thecc1EG033297, Thecc1EG005106, Thecc1EG008686, Thecc1EG004802, Thecc1EG034886, Thecc1EG006265,
Thecc1EG040619, Thecc1EG001294, Thecc1EG003331, Thecc1EG032329, Thecc1EG034228, Thecc1EG020971, Thecc1EG036795, Thecc1EG024052, Thecc1EG016976, Thecc1EG021606, Thecc1EG011252, Thecc1EG007662, Thecc1EG034322, Thecc1EG017184, Thecc1EG018391, Thecc1EG043203, Thecc1EG012401, Thecc1EG004330, Thecc1EG029972, Thecc1EG001313, Thecc1EG040734, Thecc1EG021288, Thecc1EG034525, Thecc1EG003635, Thecc1EG011640,
Thecc1EG005984, Thecc1EG036194, Thecc1EG022192, Thecc1EG016105, Thecc1EG025902, Thecc1EG016392, Thecc1EG016718, Thecc1EG000907, Thecc1EG017291, Thecc1EG016301, Thecc1EG028039, Thecc1EG020992, Thecc1EG025507, Thecc1EG037484, Thecc1EG011619, Thecc1EG015353, Thecc1EG022370, Thecc1EG011990, Thecc1EG011525, Thecc1EG030001, Thecc1EG036692, Thecc1EG037291, Thecc1EG018970, Thecc1EG034823, Thecc1EG004548,
Thecc1EG025640, Thecc1EG002883, Thecc1EG032130, Thecc1EG024870, Thecc1EG021313, Thecc1EG006136, Thecc1EG021562, Thecc1EG013063, Thecc1EG001977, Thecc1EG010250, Thecc1EG002878, Thecc1EG002035, Thecc1EG004413, Thecc1EG042454, Thecc1EG042159, Thecc1EG041353, Thecc1EG037179, Thecc1EG020447, Thecc1EG002654, Thecc1EG029372, Thecc1EG000196, Thecc1EG010618, Thecc1EG014898, Thecc1EG001155, Thecc1EG038349,
Thecc1EG003925, Thecc1EG036954, Thecc1EG038760, Thecc1EG005974, Thecc1EG046211, Thecc1EG038316, Thecc1EG000601, Thecc1EG027074, Thecc1EG027251, Thecc1EG021867, Thecc1EG005723, Thecc1EG005694, Thecc1EG009649, Thecc1EG018319, Thecc1EG035080, Thecc1EG010848, Thecc1EG015978, Thecc1EG015034, Thecc1EG002618, Thecc1EG038771, Thecc1EG041519, Thecc1EG033995, Thecc1EG015061, Thecc1EG001465, Thecc1EG015165,
Thecc1EG015701, Thecc1EG011313, Thecc1EG020116, Thecc1EG020397, Thecc1EG004450, Thecc1EG036422, Thecc1EG008493, Thecc1EG046708, Thecc1EG004543, Thecc1EG011917, Thecc1EG040267, Thecc1EG011273, Thecc1EG001034, Thecc1EG011177, Thecc1EG043755, Thecc1EG021199, Thecc1EG029637, Thecc1EG040652, Thecc1EG021491, Thecc1EG034236, Thecc1EG030152, Thecc1EG025921, Thecc1EG040746, Thecc1EG020821, Thecc1EG020933,
Thecc1EG014877, Thecc1EG016364, Thecc1EG041812, Thecc1EG044500, Thecc1EG046747, Thecc1EG014636, Thecc1EG032184, Thecc1EG008810, Thecc1EG025519, Thecc1EG029574, Thecc1EG030642, Thecc1EG030233, Thecc1EG040842, Thecc1EG013401, Thecc1EG043127, Thecc1EG020611, Thecc1EG004489, Thecc1EG002007, Thecc1EG029641, Thecc1EG008898, Thecc1EG011693, Thecc1EG002432, Thecc1EG007109, Thecc1EG006137, Thecc1EG019897,
Thecc1EG015338, Thecc1EG006041, Thecc1EG026726, Thecc1EG016804, Thecc1EG026452, Thecc1EG030254, Thecc1EG042208, Thecc1EG011617, Thecc1EG001134, Thecc1EG034872, Thecc1EG036937, Thecc1EG031949, Thecc1EG047090, Thecc1EG020395, Thecc1EG028325, Thecc1EG026102, Thecc1EG041630, Thecc1EG031357, Thecc1EG016659, Thecc1EG034087, Thecc1EG010689, Thecc1EG011336, Thecc1EG042222, Thecc1EG042870, Thecc1EG042422,
Thecc1EG033810, Thecc1EG020219, Thecc1EG024865, Thecc1EG044162, Thecc1EG022290, Thecc1EG038496, Thecc1EG027086, Thecc1EG005510, Thecc1EG034929, Thecc1EG026086, Thecc1EG015337, Thecc1EG016846, Thecc1EG045260, Thecc1EG007200, Thecc1EG021031, Thecc1EG015710, Thecc1EG036234, Thecc1EG024636, Thecc1EG025472, Thecc1EG005574, Thecc1EG022116, Thecc1EG021709, Thecc1EG001032, Thecc1EG034645, Thecc1EG004948,
Thecc1EG013945, Thecc1EG029647, Thecc1EG018181, Thecc1EG006343, Thecc1EG025257, Thecc1EG000712, Thecc1EG024361, Thecc1EG024788, Thecc1EG045608, Thecc1EG015665, Thecc1EG042567, Thecc1EG029820, Thecc1EG044787, Thecc1EG002539, Thecc1EG042004, Thecc1EG043047, Thecc1EG016456, Thecc1EG004580, Thecc1EG040733, Thecc1EG040973, Thecc1EG029329, Thecc1EG001164, Thecc1EG010814, Thecc1EG026586, Thecc1EG002121,
Thecc1EG034806, Thecc1EG029155, Thecc1EG035650, Thecc1EG016209, Thecc1EG025146, Thecc1EG002232, Thecc1EG008030, Thecc1EG010860, Thecc1EG001005, Thecc1EG015301, Thecc1EG000086, Thecc1EG029705, Thecc1EG015476, Thecc1EG041662, Thecc1EG007197, Thecc1EG035069, Thecc1EG022193, Thecc1EG007693, Thecc1EG016348, Thecc1EG019591, Thecc1EG026403, Thecc1EG000501, Thecc1EG012330, Thecc1EG036627, Thecc1EG036408,
Thecc1EG033322, Thecc1EG034858, Thecc1EG030214, Thecc1EG037298, Thecc1EG004866, Thecc1EG014662, Thecc1EG039428, Thecc1EG011463, Thecc1EG031596, Thecc1EG034700, Thecc1EG000806, Thecc1EG014746, Thecc1EG034059, Thecc1EG022320, Thecc1EG019693, Thecc1EG004039, Thecc1EG032952, Thecc1EG004501, Thecc1EG011558, Thecc1EG035599, Thecc1EG032557, Thecc1EG014789, Thecc1EG001794, Thecc1EG025943, Thecc1EG044333,
Thecc1EG006076, Thecc1EG030023, Thecc1EG010400, Thecc1EG004255, Thecc1EG000292, Thecc1EG007039, Thecc1EG010740, Thecc1EG028677, Thecc1EG005182, Thecc1EG028576, Thecc1EG001857, Thecc1EG029787, Thecc1EG014870, Thecc1EG004564, Thecc1EG014745, Thecc1EG005042, Thecc1EG020010, Thecc1EG020897, Thecc1EG037293, Thecc1EG010619, Thecc1EG034586, Thecc1EG043081, Thecc1EG004675, Thecc1EG041992, Thecc1EG030301,
Thecc1EG001506, Thecc1EG026209, Thecc1EG040551, Thecc1EG001752, Thecc1EG010873, Thecc1EG036760, Thecc1EG035283, Thecc1EG036926, Thecc1EG025915, Thecc1EG037498, Thecc1EG024678, Thecc1EG041618, Thecc1EG000802, Thecc1EG020024, Thecc1EG031783, Thecc1EG017923, Thecc1EG030228, Thecc1EG005103, Thecc1EG045126, Thecc1EG021554, Thecc1EG042711, Thecc1EG024714, Thecc1EG028038, Thecc1EG036933, Thecc1EG016001,
Thecc1EG019610, Thecc1EG041784, Thecc1EG041787, Thecc1EG012115, Thecc1EG014879, Thecc1EG019396, Thecc1EG029618, Thecc1EG037544, Thecc1EG031786, Thecc1EG026106, Thecc1EG036641, Thecc1EG002895, Thecc1EG020553, Thecc1EG036667, Thecc1EG021240, Thecc1EG021705, Thecc1EG005417, Thecc1EG021727, Thecc1EG012023, Thecc1EG046907, Thecc1EG026816, Thecc1EG000599, Thecc1EG000747, Thecc1EG034407, Thecc1EG030391,
Thecc1EG015118, Thecc1EG029483, Thecc1EG011478, Thecc1EG026732, Thecc1EG018873, Thecc1EG033746, Thecc1EG025923, Thecc1EG020035, Thecc1EG036198, Thecc1EG035164, Thecc1EG004753, Thecc1EG006695, Thecc1EG041751, Thecc1EG033233, Thecc1EG006247, Thecc1EG018694, Thecc1EG041036, Thecc1EG029559, Thecc1EG014396, Thecc1EG020620, Thecc1EG046800, Thecc1EG000059, Thecc1EG031779, Thecc1EG006707, Thecc1EG023158,
Thecc1EG011854, Thecc1EG021881, Thecc1EG046193, Thecc1EG034986, Thecc1EG037700, Thecc1EG034434, Thecc1EG016686, Thecc1EG024438, Thecc1EG042898, Thecc1EG011550, Thecc1EG006921, Thecc1EG000935, Thecc1EG030594, Thecc1EG000660, Thecc1EG004383, Thecc1EG037785, Thecc1EG004850, Thecc1EG026756, Thecc1EG015943, Thecc1EG006733, Thecc1EG000405, Thecc1EG032299, Thecc1EG017204, Thecc1EG020097, Thecc1EG041032,
Thecc1EG017468, Thecc1EG001121, Thecc1EG037078, Thecc1EG007626, Thecc1EG015472, Thecc1EG021197, Thecc1EG040993, Thecc1EG005774, Thecc1EG012192, Thecc1EG030082, Thecc1EG030180, Thecc1EG011985, Thecc1EG020729, Thecc1EG031178, Thecc1EG034458, Thecc1EG036461, Thecc1EG018472, Thecc1EG002117, Thecc1EG007000, Thecc1EG020843, Thecc1EG014861, Thecc1EG021575, Thecc1EG005845, Thecc1EG010945, Thecc1EG015953,
Thecc1EG044588, Thecc1EG014743, Thecc1EG041007, Thecc1EG004299, Thecc1EG007001, Thecc1EG008287, Thecc1EG021561, Thecc1EG027416, Thecc1EG005722, Thecc1EG001873, Thecc1EG035422, Thecc1EG025582, Thecc1EG025919, Thecc1EG000088, Thecc1EG025023, Thecc1EG026008, Thecc1EG038736, Thecc1EG029850, Thecc1EG006720, Thecc1EG026072, Thecc1EG035452, Thecc1EG029058, Thecc1EG015969, Thecc1EG023546, Thecc1EG031171,
Thecc1EG017380, Thecc1EG019865, Thecc1EG000816, Thecc1EG017382, Thecc1EG004265, Thecc1EG045983, Thecc1EG034120, Thecc1EG030313, Thecc1EG022590, Thecc1EG036346, Thecc1EG041590, Thecc1EG029045, Thecc1EG008880, Thecc1EG041938, Thecc1EG006451, Thecc1EG024867, Thecc1EG015340, Thecc1EG032270, Thecc1EG033806, Thecc1EG012487, Thecc1EG026308, Thecc1EG026450, Thecc1EG016735, Thecc1EG046674, Thecc1EG006965,
Thecc1EG020408, Thecc1EG034668, Thecc1EG008388, Thecc1EG035049, Thecc1EG000089, Thecc1EG041138, Thecc1EG010368, Thecc1EG029020, Thecc1EG046018, Thecc1EG007953, Thecc1EG041837, Thecc1EG019441, Thecc1EG004697, Thecc1EG015162, Thecc1EG019095, Thecc1EG001695, Thecc1EG033865, Thecc1EG010235, Thecc1EG033225, Thecc1EG037511, Thecc1EG011347, Thecc1EG017048, Thecc1EG026027, Thecc1EG042782, Thecc1EG022692,
Thecc1EG034278, Thecc1EG027312, Thecc1EG008386, Thecc1EG028898, Thecc1EG024143, Thecc1EG004402, Thecc1EG041106, Thecc1EG000894, Thecc1EG019199, Thecc1EG044212, Thecc1EG021342, Thecc1EG018676, Thecc1EG012968, Thecc1EG033965, Thecc1EG037786, Thecc1EG031510, Thecc1EG008018, Thecc1EG021555, Thecc1EG020609, Thecc1EG015942, Thecc1EG019094, Thecc1EG005044, Thecc1EG016243, Thecc1EG011746, Thecc1EG021471,
Thecc1EG028773, Thecc1EG035059, Thecc1EG022091, Thecc1EG038498, Thecc1EG001405, Thecc1EG021334, Thecc1EG020414, Thecc1EG031614, Thecc1EG033016, Thecc1EG003962, Thecc1EG016713, Thecc1EG024928, Thecc1EG010411, Thecc1EG006717, Thecc1EG046330, Thecc1EG015054, Thecc1EG047049, Thecc1EG042282, Thecc1EG008687, Thecc1EG016302, Thecc1EG011869, Thecc1EG001000, Thecc1EG008233, Thecc1EG011338, Thecc1EG006828,
Thecc1EG033766, Thecc1EG008156, Thecc1EG030445, Thecc1EG025035, Thecc1EG038536, Thecc1EG011967, Thecc1EG024623
